Organism: Homo sapiens

Components:
IDUA (Alpha-L-iduronidase, UniProt P35475)
DNAJB9 (DnaJ homolog subfamily B member 9, UniProt Q9UBS3)

hu.MAP: huMAP3_08453.1
Evidence: machine learning method evidence used in automatic assertion (ECO:0008004)

Complex: Predicted complex DNAJB9-IDUA
Complex Portal accession: CPX-16503